# Inositol phosphate metabolism - Sulfurovum sp. NBC37-1
KEGG pathway sun00562
Organism: Sulfurovum sp. NBC37-1 (Prokaryotes > Bacteria > Campylobacterota > Sulfurovum)
Derived from the reference map by orthology, which does not show that the pathway is active here.
Class: Metabolism > Carbohydrate metabolism

Reactions
  1D-myo-Inositol 3-phosphate => myo-Inositol. 1D-myo-Inositol 3-phosphate + H2O <=> myo-Inositol + Orthophosphate (R01187, EC 3.1.3.25). Catalysed by myo-inositol-1(or 4)-monophosphatase: SUN_0908.
  Inositol 1-phosphate => myo-Inositol. Inositol 1-phosphate + H2O <=> myo-Inositol + Orthophosphate (R01185, EC 3.1.3.25). Catalysed by myo-inositol-1(or 4)-monophosphatase: SUN_0908.
  Glycerone phosphate => D-Glyceraldehyde 3-phosphate. D-Glyceraldehyde 3-phosphate <=> Glycerone phosphate (R01015, EC 5.3.1.1). Catalysed by triosephosphate isomerase (TIM): tpiA (SUN_2202).
  myo-Inositol 4-phosphate => myo-Inositol. myo-Inositol 4-phosphate + H2O <=> myo-Inositol + Orthophosphate (R01186, EC 3.1.3.25). Catalysed by myo-inositol-1(or 4)-monophosphatase: SUN_0908.
